Isopentenyl diphosphate biosynthesis via DXP pathway in Bacillus timonensis

Class: Isoprenoid biosynthesis. Proteins placed by automatic annotation (unreviewed entries).

Sub-pathway: isopentenyl diphosphate from 1-deoxy-D-xylulose 5-phosphate
Step 1 of 6: 1-deoxy-D-xylulose-5-phosphate reductoisomerase (EC 1.1.1.267). Genes: dxr (E1I69_04315, A0A4V3V8A8)
  2-C-methyl-D-erythritol 4-phosphate + NADP(+) = 1-deoxy-D-xylulose 5-phosphate + NADPH + H(+) [RHEA:13717]
Step 2 of 6: 2-C-methyl-D-erythritol 4-phosphate cytidylyltransferase (EC 2.7.7.60). Genes: ispD (E1I69_12475, A0A4S3PRZ1)
  2-C-methyl-D-erythritol 4-phosphate + CTP + H(+) = 4-CDP-2-C-methyl-D-erythritol + diphosphate [RHEA:13429]
Step 3 of 6: 4-(cytidine 5'-diphospho)-2-C-methyl-D-erythritol kinase (EC 2.7.1.148). Genes: ispE (E1I69_14835, A0A4S3PPQ4)
  4-CDP-2-C-methyl-D-erythritol + ATP = 4-CDP-2-C-methyl-D-erythritol 2-phosphate + ADP + H(+) [RHEA:18437]
Step 4 of 6: 2-C-methyl-D-erythritol 2,4-cyclodiphosphate synthase (EC 4.6.1.12). Genes: ispF (E1I69_12470, A0A4V3V7T1)
  4-CDP-2-C-methyl-D-erythritol 2-phosphate = 2-C-methyl-D-erythritol 2,4-cyclic diphosphate + CMP [RHEA:23864]
Step 5 of 6: (E)-4-hydroxy-3-methylbut-2-enyl-diphosphate synthase (flavodoxin) (EC 1.17.7.3). Genes: ispG (E1I69_00945, A0A4S3Q1V1)
  (2E)-4-hydroxy-3-methylbut-2-enyl diphosphate + oxidized [flavodoxin] + H2O + 2 H(+) = 2-C-methyl-D-erythritol 2,4-cyclic diphosphate + reduced [flavodoxin] [RHEA:43604]
Step 6 of 6: 4-hydroxy-3-methylbut-2-enyl diphosphate reductase (EC 1.17.7.4). Genes: ispH (E1I69_00895, A0A4S3Q1U1)
  isopentenyl diphosphate + 2 oxidized [2Fe-2S]-[ferredoxin] + H2O = (2E)-4-hydroxy-3-methylbut-2-enyl diphosphate + 2 reduced [2Fe-2S]-[ferredoxin] + 2 H(+) [RHEA:24488]
  dimethylallyl diphosphate + 2 oxidized [2Fe-2S]-[ferredoxin] + H2O = (2E)-4-hydroxy-3-methylbut-2-enyl diphosphate + 2 reduced [2Fe-2S]-[ferredoxin] + 2 H(+) [RHEA:24825]
